# Pentose phosphate pathway - Micromonas pusilla
KEGG pathway mpp00030
Organism: Micromonas pusilla (Eukaryotes > Plants > Green algae > Mamiellophyceae)
Genes are placed on KEGG's reference pathway by orthology. The organism may not use every step.
Class: Metabolism > Carbohydrate metabolism

[Pentose phosphate pathway (Pentose phosphate cycle) (module M00004, complete in this genome)]
Step 1: beta-D-Glucose 6-phosphate => D-Glucono-1,5-lactone 6-phosphate. beta-D-Glucose 6-phosphate + NADP+ <=> D-Glucono-1,5-lactone 6-phosphate + NADPH + H+ (R02736, EC 1.1.1.363, 1.1.1.49). Catalysed by glucose-6-phosphate 1-dehydrogenase: MICPUCDRAFT_15872, MICPUCDRAFT_18868, MICPUCDRAFT_49510. Alternatively: beta-D-Glucose 6-phosphate + NAD+ <=> D-Glucono-1,5-lactone 6-phosphate + NADH + H+ (R10907, EC 1.1.1.363). Catalysed by glucose-6-phosphate 1-dehydrogenase: MICPUCDRAFT_15872, MICPUCDRAFT_18868, MICPUCDRAFT_49510.
Step 2: D-Glucono-1,5-lactone 6-phosphate => 6-Phospho-D-gluconate. D-Glucono-1,5-lactone 6-phosphate + H2O <=> 6-Phospho-D-gluconate (R02035, EC 3.1.1.31). Catalysed by 6-phosphogluconolactonase: MICPUCDRAFT_39254, MICPUCDRAFT_6362.
Step 3: 6-Phospho-D-gluconate => D-Ribulose 5-phosphate. 6-Phospho-D-gluconate + NADP+ <=> D-Ribulose 5-phosphate + CO2 + NADPH + H+ (R01528, EC 1.1.1.44). Catalysed by 6-phosphogluconate dehydrogenase: MICPUCDRAFT_28256. Alternatively: 6-Phospho-D-gluconate + NAD+ <=> D-Ribulose 5-phosphate + CO2 + NADH + H+ (R10221, EC 1.1.1.343). Catalysed by 6-phosphogluconate dehydrogenase: MICPUCDRAFT_28256.
Step 4: D-Ribulose 5-phosphate <=> D-Xylulose 5-phosphate (R01529, EC 5.1.3.1). Catalysed by ribulose-phosphate 3-epimerase: MICPUCDRAFT_47473, MICPUCDRAFT_58794.
Step 5: From the product of step 3: D-Ribulose 5-phosphate <=> D-Ribose 5-phosphate. D-Ribose 5-phosphate <=> D-Ribulose 5-phosphate (R01056, EC 5.3.1.6). Catalysed by ribose 5-phosphate isomerase A: MICPUCDRAFT_15487.
Step 6: D-Ribose 5-phosphate + D-Xylulose 5-phosphate <=> Sedoheptulose 7-phosphate + D-Glyceraldehyde 3-phosphate. Sedoheptulose 7-phosphate + D-Glyceraldehyde 3-phosphate <=> D-Ribose 5-phosphate + D-Xylulose 5-phosphate (R01641, EC 2.2.1.1). Catalysed by transketolase: MICPUCDRAFT_34943.
Step 7: Sedoheptulose 7-phosphate + D-Glyceraldehyde 3-phosphate <=> D-Erythrose 4-phosphate + D-Fructose 6-phosphate (R08575, EC 2.2.1.2). Catalysed by transaldolase: MICPUCDRAFT_21519, MICPUCDRAFT_59680.
Step 8: D-Erythrose 4-phosphate + D-Xylulose 5-phosphate <=> D-Fructose 6-phosphate + D-Glyceraldehyde 3-phosphate. D-Fructose 6-phosphate + D-Glyceraldehyde 3-phosphate <=> D-Erythrose 4-phosphate + D-Xylulose 5-phosphate (R01067, EC 2.2.1.1). Catalysed by transketolase: MICPUCDRAFT_34943.
Step 9: D-Fructose 6-phosphate <=> alpha-D-Glucose 6-phosphate. alpha-D-Glucose 6-phosphate <=> D-Fructose 6-phosphate (R13199, EC 5.3.1.9). Catalysed by glucose-6-phosphate isomerase: MICPUCDRAFT_20452.
Step 10: alpha-D-Glucose 6-phosphate <=> beta-D-Glucose 6-phosphate (R02739, EC 5.3.1.9). Catalysed by glucose-6-phosphate isomerase: MICPUCDRAFT_20452.

[Formaldehyde assimilation, ribulose monophosphate pathway (module M00345, partly present)]
Step 1: D-Ribulose 5-phosphate + Formaldehyde <=> D-arabino-Hex-3-ulose 6-phosphate. Reaction R05338. No gene is listed for this step.
Step 2: D-arabino-Hex-3-ulose 6-phosphate <=> D-Fructose 6-phosphate. Reaction R05339. No gene is listed for this step.
Step 3: D-Fructose 6-phosphate => D-Fructose 1,6-bisphosphate. ATP + D-Fructose 6-phosphate <=> ADP + D-Fructose 1,6-bisphosphate (R00756, EC 2.7.1.11). Catalysed by 6-phosphofructokinase 1: MICPUCDRAFT_23815, PFK (MICPUCDRAFT_53485).
Step 4: D-Fructose 1,6-bisphosphate <=> D-Glyceraldehyde 3-phosphate. D-Fructose 1,6-bisphosphate <=> Glycerone phosphate + D-Glyceraldehyde 3-phosphate (R01068, EC 4.1.2.13). Catalysed by fructose-bisphosphate aldolase, class I: MICPUCDRAFT_27367, MICPUCDRAFT_45108; fructose-bisphosphate aldolase, class II: MICPUCDRAFT_49399.

[Further reactions]
- D-Ribose 5-phosphate <=> 5-Phospho-alpha-D-ribose 1-diphosphate. ATP + D-Ribose 5-phosphate <=> AMP + 5-Phospho-alpha-D-ribose 1-diphosphate (R01049, EC 2.7.6.1). Catalysed by ribose-phosphate pyrophosphokinase: MICPUCDRAFT_13173.
- D-Glyceraldehyde 3-phosphate => 3-Phospho-D-glycerate. D-Glyceraldehyde 3-phosphate + NADP+ + H2O <=> 3-Phospho-D-glycerate + NADPH + H+ (R01058, EC 1.2.1.9). Catalysed by glyceraldehyde-3-phosphate dehydrogenase (NADP+): MICPUCDRAFT_21064.
- D-Fructose 1,6-bisphosphate => D-Fructose 6-phosphate. D-Fructose 1,6-bisphosphate + H2O <=> D-Fructose 6-phosphate + Orthophosphate (R00762, EC 3.1.3.11). Catalysed by fructose-1,6-bisphosphatase I: FBPASE_3 (MICPUCDRAFT_14054), FBPASE_2 (MICPUCDRAFT_14601), FBPASE_1 (MICPUCDRAFT_48988).
- alpha-D-Glucose 6-phosphate <=> beta-D-Fructose 6-phosphate (R02740, EC 5.3.1.9). Catalysed by glucose-6-phosphate isomerase: MICPUCDRAFT_20452.
- alpha-D-Ribose 1-phosphate <=> D-Ribose 5-phosphate (R01057, EC 5.4.2.2). Catalysed by phosphoglucomutase: PGM1 (MICPUCDRAFT_70805).

[Modules complete in this genome]
- Pentose phosphate pathway (Pentose phosphate cycle) (M00004)
- PRPP biosynthesis, ribose-5P => PRPP (M00005)
- Pentose phosphate pathway, oxidative phase, glucose-6P => ribulose-5P (M00006)
- Pentose phosphate pathway, non-oxidative phase, fructose-6P => ribose-5P (M00007)
